Methionine biosynthesis in Anaerolineaceae bacterium oral taxon 439 W11661

Genome GCA_001717545.1 (Chloroflexota); 4 of 10 orthologous groups present.

- ThrA, Homoserine dehydrogenase (COG0460; EC 1.1.1.3): BEQ56_09980 (AOH43773.1, 341 aa)
  (1) L-homoserine + NAD(+) = L-aspartate 4-semialdehyde + NADH + H(+). (2) L-homoserine + NADP(+) = L-aspartate 4-semialdehyde + NADPH + H(+)
- MetH1, Methionine synthase I (cobalamin-dependent), methyltransferase domain (COG0646; EC 2.1.1.13): BEQ56_00500 (AOH42097.1, 787 aa)
  (6S)-5-methyl-5,6,7,8-tetrahydrofolate + L-homocysteine = (6S)-5,6,7,8-tetrahydrofolate + L-methionine
- MetH2, Methionine synthase I, cobalamin-binding domain (COG1410; EC 2.1.1.13): BEQ56_00500 (AOH42097.1, 787 aa)
  (6S)-5-methyl-5,6,7,8-tetrahydrofolate + L-homocysteine = (6S)-5,6,7,8-tetrahydrofolate + L-methionine
- MetK, S-adenosylmethionine synthetase (COG0192; EC 2.5.1.6): BEQ56_02665 (AOH42473.1, 401 aa)
  L-methionine + ATP + H2O = S-adenosyl-L-methionine + phosphate + diphosphate
Not found in this genome: MetA (COG1897), MetC (COG0626), MET2 (COG2021), MET17 (COG2873), MetE (COG0620), MetK2 (COG1812)
